Peptidyl-diphthamide biosynthesis in Erythrocercus mccallii

Class: Protein modification. Proteins placed by automatic annotation (unreviewed entries).

Member: diphthine--ammonia ligase (EC 6.3.1.14). Genes: Dph6 (ERYMCC_R05981, A0A7K5P6T4)
  diphthine-[translation elongation factor 2] + NH4(+) + ATP = diphthamide-[translation elongation factor 2] + AMP + diphosphate + H(+) [RHEA:19753]
Member: diphthine methyl ester synthase (EC 2.1.1.314). Genes: Dph5 (ERYMCC_R11756, A0A7K5PW83)
  2-[(3S)-amino-3-carboxypropyl]-L-histidyl-[translation elongation factor 2] + 4 S-adenosyl-L-methionine = diphthine methyl ester-[translation elongation factor 2] + 4 S-adenosyl-L-homocysteine + 3 H(+) [RHEA:42652]
Other members. Genes: Dph2 (ERYMCC_R13917, A0A7K5PWJ5)
